Organism: Hermanssonia centrifuga. Proteins placed by automatic annotation (unreviewed entries).

Other members. Genes: PHLCEN_2v6266 (A0A2R6P004), EW026_g6377 (A0A4S4KBH7)

Pathway: selenocysteinyl-tRNA(Sec) biosynthesis (aminoacyl-trna biosynthesis) in Hermanssonia centrifuga.
